Pathway: Cationic antimicrobial peptide (CAMP) resistance - Rhodomicrobium vannielii
KEGG pathway rva01503
Organism: Rhodomicrobium vannielii (Prokaryotes > Bacteria > Alphaproteobacteria > Rhodomicrobium)
Genes are placed on KEGG's reference pathway by orthology. The organism may not use every step.
Class: Human Diseases > Drug resistance: antimicrobial

Interactions and regulation (reference wiring, genes placed by orthology):
* Key: -> activation, -| inhibition, => induced expression, =| repressed expression, --- binding, -+- dissociation, ..> indirect effect, -/- lost interaction, ... state change.
* Rvan_2033 [acrA] group (Rvan_2033 [acrA], Rvan_2204 [acrA], Rvan_2521 [acrA], Rvan_2937 [acrA], Rvan_2949 [acrA]) --- Rvan_2034 [acrB] group (Rvan_2034 [acrB], Rvan_2203 [acrB], Rvan_2522 [acrB], Rvan_2938 [acrB], Rvan_2948 [acrB])
* the complex of Rvan_2033 [acrA] group + Rvan_2034 [acrB] group --- Rvan_0053 [tolC]
* Rvan_2006 [lpxA] -> KDO2-lipid A

Genes:
* Rvan_0327: protein of unknown function DUF6 transmembrane [K12962]
* Rvan_1243: cell wall hydrolase/autolysin [K01448; EC 3.5.1.28]
* Rvan_3065: N-acetylmuramoyl-L-alanine amidase [K01448; EC 3.5.1.28]
* Rvan_0357: protease Do [K04771; EC 3.4.21.107]
* Rvan_1012: protease Do [K04771; EC 3.4.21.107]
* Rvan_2250: protease Do [K04771; EC 3.4.21.107]
* Rvan_3101: protease Do [K04771; EC 3.4.21.107]
* Rvan_2033: efflux transporter, RND family, MFP subunit [K03585]
* Rvan_2204: efflux transporter, RND family, MFP subunit [K03585]
* Rvan_2521: efflux transporter, RND family, MFP subunit [K03585]
* Rvan_2937: efflux transporter, RND family, MFP subunit [K03585]
* Rvan_2949: efflux transporter, RND family, MFP subunit [K03585]
* Rvan_2034: transporter, hydrophobe/amphiphile efflux-1 (HAE1) family [K18138]
* Rvan_2203: acriflavin resistance protein [K18138]
* Rvan_2522: acriflavin resistance protein [K18138]
* Rvan_2938: transporter, hydrophobe/amphiphile efflux-1 (HAE1) family [K18138]
* Rvan_2948: acriflavin resistance protein [K18138]
* Rvan_0053: type I secretion outer membrane protein, TolC family [K12340]
* Rvan_2006: acyl-(acyl-carrier-protein)--UDP-N-acetylglucosamine O-acyltransferase [K00677; EC 2.3.1.129]
